Pathway: Arginine and proline metabolism - Rummeliibacillus stabekisii
KEGG pathway rst00330
Organism: Rummeliibacillus stabekisii (Prokaryotes > Bacteria > Bacilli > Rummeliibacillus)
Projected from a reference pathway through KEGG orthologs, so not all of it need apply to this organism.
Only part of this genome's gene assignments is listed here.
Class: Metabolism > Amino acid metabolism

## Polyamine biosynthesis, arginine => agmatine => putrescine => spermidine (module M00133, complete in this genome)
Step 1: L-Arginine => Agmatine. L-Arginine <=> Agmatine + CO2 (R00566, EC 4.1.1.19). Catalysed by arginine decarboxylase: ATY39_05640.
Step 2: Agmatine => Putrescine. Agmatine + H2O <=> Putrescine + Urea (R01157, EC 3.5.3.11). Catalysed by agmatinase: ATY39_05655.
Step 3: New starting compound: S-Adenosyl-L-methionine => S-Adenosylmethioninamine. S-Adenosyl-L-methionine + H+ <=> S-Adenosylmethioninamine + CO2 (R00178, EC 4.1.1.50). Catalysed by S-adenosylmethionine decarboxylase: ATY39_05645.
Step 4: S-Adenosylmethioninamine + Putrescine => Spermidine. S-Adenosylmethioninamine + Putrescine <=> 5'-Methylthioadenosine + Spermidine (R01920, EC 2.5.1.16). Catalysed by spermidine synthase: ATY39_05650.

## Proline metabolism (module M00972, complete in this genome)
Step 1: L-Ornithine <=> L-Glutamate 5-semialdehyde. L-Ornithine + 2-Oxoglutarate <=> L-Glutamate 5-semialdehyde + L-Glutamate (R00667, EC 2.6.1.13). Catalysed by ornithine--oxo-acid transaminase: rocD (ATY39_09725).
Step 2: L-Glutamate 5-semialdehyde <=> (S)-1-Pyrroline-5-carboxylate. L-Glutamate 5-semialdehyde <=> (S)-1-Pyrroline-5-carboxylate + H2O (R03314). Non-enzymatic.
Step 3: (S)-1-Pyrroline-5-carboxylate <=> L-Proline. L-Proline + NAD+ <=> (S)-1-Pyrroline-5-carboxylate + NADH + H+ (R01248, EC 1.5.1.2). Catalysed by pyrroline-5-carboxylate reductase: ATY39_05410. Alternatively: L-Proline + NADP+ <=> (S)-1-Pyrroline-5-carboxylate + NADPH + H+ (R01251, EC 1.5.1.2). Catalysed by pyrroline-5-carboxylate reductase: ATY39_05410.
Step 4: L-Proline => (S)-1-Pyrroline-5-carboxylate. L-Proline + Quinone <=> (S)-1-Pyrroline-5-carboxylate + Hydroquinone (R01253, EC 1.5.5.2). Catalysed by proline dehydrogenase: ATY39_12150.

## Further reactions
* N4-Acetylaminobutanal => 4-Acetamidobutanoate. N4-Acetylaminobutanal + NAD+ + H2O <=> 4-Acetamidobutanoate + NADH + H+ (R05050, EC 1.2.1.3). Catalysed by aldehyde dehydrogenase (NAD+): ATY39_00245, ATY39_00865, ATY39_01215, ATY39_01705, ATY39_05215.
* L-Glutamate 5-semialdehyde => L-Glutamate. L-Glutamate 5-semialdehyde + NADP+ + H2O <=> L-Glutamate + NADPH + H+ (R13148, EC 1.2.1.88). Catalysed by 1-pyrroline-5-carboxylate dehydrogenase: ATY39_09730.
* L-Arginine => L-Ornithine. L-Arginine + H2O <=> L-Ornithine + Urea (R00551, EC 3.5.3.1). Catalysed by arginase: ATY39_13820.
* N(omega)-Hydroxyarginine => Nitric oxide. 2 N(omega)-Hydroxyarginine + Reduced flavodoxin + 2 Oxygen <=> 2 L-Citrulline + 2 Nitric oxide + Oxidized flavodoxin + 2 H2O (R11713, EC 1.14.14.47). Catalysed by nitric-oxide synthase, bacterial: ATY39_15805.
* 4-Guanidinobutanamide => 4-Guanidinobutanoate. 4-Guanidinobutanamide + H2O <=> 4-Guanidinobutanoate + Ammonia (R03180, EC 3.5.1.4). Catalysed by amidase: ATY39_16390.
* L-Arginine => N(omega)-Hydroxyarginine. 2 L-Arginine + 2 Reduced flavodoxin + 2 Oxygen <=> 2 N(omega)-Hydroxyarginine + 2 Oxidized flavodoxin + 2 H2O (R11712, EC 1.14.14.47). Catalysed by nitric-oxide synthase, bacterial: ATY39_15805.
* 4-Aminobutyraldehyde => 4-Aminobutanoate. 4-Aminobutyraldehyde + NADP+ + H2O <=> 4-Aminobutanoate + NADPH + H+ (R01986, EC 1.2.1.3). Catalysed by aldehyde dehydrogenase (NAD+): ATY39_00245, ATY39_00865, ATY39_01215, ATY39_01705, ATY39_05215.
* 4-Aminobutyraldehyde => 4-Aminobutanoate. 4-Aminobutyraldehyde + NAD+ + H2O <=> 4-Aminobutanoate + NADH + H+ (R02549, EC 1.2.1.3). Catalysed by aldehyde dehydrogenase (NAD+): ATY39_00245, ATY39_00865, ATY39_01215, ATY39_01705, ATY39_05215.
* Putrescine => N-Acetylputrescine. Acetyl-CoA + Putrescine <=> CoA + N-Acetylputrescine (R01154, EC 2.3.1.57). Catalysed by diamine N-acetyltransferase: ATY39_00770, ATY39_11455.
* Creatinine => N-Methylhydantoin. Creatinine + H2O <=> N-Methylhydantoin + Ammonia (R02922, EC 3.5.4.21). Catalysed by cytosine/creatinine deaminase: ATY39_05585.
* N-Methylhydantoin <=> N-Carbamoylsarcosine. ATP + N-Methylhydantoin + 2 H2O <=> ADP + Orthophosphate + N-Carbamoylsarcosine (R03187, EC 3.5.2.14). Catalysed by N-methylhydantoinase A: ATY39_00380; N-methylhydantoinase B: ATY39_00385.
* L-Glutamate 5-semialdehyde => L-Glutamate. L-Glutamate 5-semialdehyde + NAD+ + H2O <=> L-Glutamate + NADH + H+ (R00245, EC 1.2.1.88). Catalysed by 1-pyrroline-5-carboxylate dehydrogenase: ATY39_09730.
* (S)-1-Pyrroline-5-carboxylate => L-Glutamate. (S)-1-Pyrroline-5-carboxylate + NAD+ + 2 H2O <=> L-Glutamate + NADH + H+ (R00707, EC 1.2.1.88). Catalysed by 1-pyrroline-5-carboxylate dehydrogenase: ATY39_09730.
* L-1-Pyrroline-3-hydroxy-5-carboxylate => Hydroxyproline. Hydroxyproline + NAD+ <=> L-1-Pyrroline-3-hydroxy-5-carboxylate + NADH + H+ (R03291, EC 1.5.1.2). Catalysed by pyrroline-5-carboxylate reductase: ATY39_05410.
* L-1-Pyrroline-3-hydroxy-5-carboxylate => Hydroxyproline. Hydroxyproline + NADP+ <=> L-1-Pyrroline-3-hydroxy-5-carboxylate + NADPH + H+ (R03293, EC 1.5.1.2). Catalysed by pyrroline-5-carboxylate reductase: ATY39_05410.
* L-4-Hydroxyglutamate semialdehyde => L-erythro-4-Hydroxyglutamate. L-erythro-4-Hydroxyglutamate + NADH + H+ <=> L-4-Hydroxyglutamate semialdehyde + NAD+ + H2O (R05051, EC 1.2.1.88). Catalysed by 1-pyrroline-5-carboxylate dehydrogenase: ATY39_09730.
* L-1-Pyrroline-3-hydroxy-5-carboxylate => L-erythro-4-Hydroxyglutamate. L-1-Pyrroline-3-hydroxy-5-carboxylate + NAD+ + 2 H2O <=> L-erythro-4-Hydroxyglutamate + NADH + H+ (R04444, EC 1.2.1.88). Catalysed by 1-pyrroline-5-carboxylate dehydrogenase: ATY39_09730.
* L-1-Pyrroline-3-hydroxy-5-carboxylate => L-erythro-4-Hydroxyglutamate. L-1-Pyrroline-3-hydroxy-5-carboxylate + NADP+ + 2 H2O <=> L-erythro-4-Hydroxyglutamate + NADPH + H+ (R04445, EC 1.2.1.88). Catalysed by 1-pyrroline-5-carboxylate dehydrogenase: ATY39_09730.

## Modules complete in this genome
* Polyamine biosynthesis, arginine => agmatine => putrescine => spermidine (M00133)
* Proline degradation, proline => glutamate (M00970)
* Proline metabolism (M00972)
